A KEGG organism pathway
Organism: Jeotgalibaca dankookensis (Prokaryotes > Bacteria > Bacilli > Jeotgalibaca)
Projected from a reference pathway through KEGG orthologs, so not all of it need apply to this organism.

## Reactions
  2,3-Dimethyl-5-phytylquinol <=> gamma-Tocopherol (R07502, EC 5.5.1.24). Catalysed by tocopherol cyclase: BW727_101359.
  2-Methyl-6-phytylquinol <=> delta-Tocopherol (R07503, EC 5.5.1.24). Catalysed by tocopherol cyclase: BW727_101359.
  6-Geranylgeranyl-2,3-dimethylbenzene-1,4-diol => gamma-Tocotrienol. gamma-Tocotrienol <=> 6-Geranylgeranyl-2,3-dimethylbenzene-1,4-diol (R10624, EC 5.5.1.24). Catalysed by tocopherol cyclase: BW727_101359.
  6-Geranylgeranyl-2-methylbenzene-1,4-diol => delta-Tocotrienol. delta-Tocotrienol <=> 6-Geranylgeranyl-2-methylbenzene-1,4-diol (R10623, EC 5.5.1.24). Catalysed by tocopherol cyclase: BW727_101359.
  1,4-Dihydroxy-2-naphthoate + all-trans-Polyprenyl diphosphate => Demethylmenaquinol. all-trans-Polyprenyl diphosphate + 1,4-Dihydroxy-2-naphthoate <=> Demethylmenaquinol + Diphosphate + CO2 (R10757, EC 2.5.1.74). Catalysed by 1,4-dihydroxy-2-naphthoate polyprenyltransferase: menA_2 (BW727_101919).
  Phylloquinone => Phylloquinol. Phylloquinone + NADH + H+ <=> Phylloquinol + NAD+ (R03816, EC 1.6.5.2). Catalysed by NAD(P)H dehydrogenase (quinone): BW727_100733.
  Menaquinone => Menaquinol. Menaquinone + H+ + NADH <=> Menaquinol + NAD+ (R02964, EC 1.6.5.2). Catalysed by NAD(P)H dehydrogenase (quinone): BW727_100733.

Name of this pathway: Ubiquinone and other terpenoid-quinone biosynthesis - Jeotgalibaca dankookensis
KEGG pathway jda00130
Class: Metabolism > Metabolism of cofactors and vitamins

Ubiquinone (UQ), also called coenzyme Q, and plastoquinone (PQ) are electron carriers in oxidative phosphorylation and photosynthesis, respectively. The quinoid nucleus of ubiquinone is derived from the shikimate pathway; 4-hydroxybenzoate is directly formed from chorismate in bacteria, while it can be formed from either chorismate or tyrosine in yeast. The following biosynthesis of terpenoid moiety involves reactions of prenylation, decarboxylation, and three hydroxylations alternating with three methylations. The order of these reactions are somewhat different between bacteria and yeast. Phylloquinone (vitamin K1), menaquinone (vitamin K2), and tocopherol (vitamin E) are fat-soluble vitamins. Phylloquinone is a compound present in all photosynthetic plants serving as a cofactor for photosystem I-mediated electron transport. Menaquinone is an obligatory component of the electron-transfer pathway in bacteria.
